A KEGG organism pathway
Organism: Runella slithyformis (Prokaryotes > Bacteria > Bacteroidota > Runella)
Projected from a reference pathway through KEGG orthologs, so not all of it need apply to this organism.

Reaction sequence 1
Step 1: GDP-mannose => GDP-4-dehydro-6-deoxy-D-mannose. GDP-mannose <=> GDP-4-dehydro-6-deoxy-D-mannose + H2O (R00888, EC 4.2.1.47). Catalysed by GDPmannose 4,6-dehydratase: Runsl_1512.
Step 2: GDP-4-dehydro-6-deoxy-D-mannose => GDP-L-fucose. GDP-L-fucose + NADP+ <=> GDP-4-dehydro-6-deoxy-D-mannose + NADPH + H+ (R05692, EC 1.1.1.271). Catalysed by GDP-L-fucose synthase: Runsl_2206.

Reaction sequence 2 (genes listed for only part of it)
Step 1: D-Mannose => D-Mannose 6-phosphate. Reaction R01326. No gene is listed for this step.
Step 2: D-Mannose 6-phosphate <=> D-Mannose 1-phosphate (R01818, EC 5.4.2.8). Catalysed by phosphomannomutase: Runsl_1103.
Step 3: D-Mannose 1-phosphate => GDP-mannose. GTP + D-Mannose 1-phosphate <=> Diphosphate + GDP-mannose (R00885, EC 2.7.7.13). Catalysed by mannose-1-phosphate guanylyltransferase: Runsl_2162.

Further reactions
* D-Fructose => D-Fructose 6-phosphate. ATP + D-Fructose <=> ADP + D-Fructose 6-phosphate (R00760, EC 2.7.1.4). Catalysed by fructokinase: Runsl_1191, Runsl_1262, Runsl_4520.
* D-Fructose 6-phosphate => D-Fructose 1,6-bisphosphate. ATP + D-Fructose 6-phosphate <=> ADP + D-Fructose 1,6-bisphosphate (R00756, EC 2.7.1.11). Catalysed by 6-phosphofructokinase 1: Runsl_0094; 6-phosphofructokinase 2: Runsl_0663.
* D-Fructose 1,6-bisphosphate => D-Fructose 6-phosphate. D-Fructose 1,6-bisphosphate + H2O <=> D-Fructose 6-phosphate + Orthophosphate (R00762, EC 3.1.3.11). Catalysed by fructose-1,6-bisphosphatase I: Runsl_5549.
* D-Fructose 1,6-bisphosphate <=> D-Glyceraldehyde 3-phosphate. D-Fructose 1,6-bisphosphate <=> Glycerone phosphate + D-Glyceraldehyde 3-phosphate (R01068, EC 4.1.2.13). Catalysed by fructose-bisphosphate aldolase, class II: Runsl_2592.
* D-Glyceraldehyde 3-phosphate <=> Glycerone phosphate (R01015, EC 5.3.1.1). Catalysed by triosephosphate isomerase (TIM): Runsl_5553.
* D-Fructose 1-phosphate <=> Glycerone phosphate + D-Glyceraldehyde (R02568, EC 4.1.2.13). Catalysed by fructose-bisphosphate aldolase, class II: Runsl_2592.
* 1,4-beta-D-Mannan => D-Mannose. 1,4-beta-D-Mannan + (n-1) H2O <=> n D-Mannose (R01332, EC 3.2.1.78). Catalysed by mannan endo-1,4-beta-mannosidase: Runsl_3643.
* Fructan => D-Fructose. Fructan(n+1) + H2O <=> D-Fructose + Fructan(n) (R00879, EC 3.2.1.80). Catalysed by fructan beta-fructosidase: Runsl_1194.
* L-Rhamnose <=> L-Rhamnulose (R02437, EC 5.3.1.14). Catalysed by L-rhamnose isomerase / sugar isomerase: Runsl_1174.
* 2-Dehydro-3-deoxy-L-rhamnonate => 2,4-Diketo-3-deoxy-L-fuconate. 2-Dehydro-3-deoxy-L-rhamnonate + NAD+ <=> 2,4-Diketo-3-deoxy-L-fuconate + NADH + H+ (R11339, EC 1.1.1.401). Catalysed by 2-dehydro-3-deoxy-L-rhamnonate dehydrogenase (NAD+): Runsl_1900.
* ADP-mannose => D-Mannose 1-phosphate. ADP-mannose + H2O <=> AMP + D-Mannose 1-phosphate (R02677, EC 3.6.1.21). Catalysed by ADP-sugar diphosphatase: Runsl_4356.
* D-Sorbitol <=> D-Fructose. D-Sorbitol + NAD+ <=> D-Fructose + NADH + H+ (R00875, EC 1.1.1.14). Catalysed by L-iditol 2-dehydrogenase: Runsl_0499.
* alpha-D-Glucose <=> D-Fructose (R00878, EC 5.3.1.5). Catalysed by xylose isomerase: Runsl_2951.
* D-Sorbitol => alpha-D-Glucose. D-Sorbitol + Oxygen <=> alpha-D-Glucose + Hydrogen peroxide (R11620, EC 1.1.3.41). Catalysed by alditol oxidase: Runsl_5602.
* D-Allose 6-phosphate <=> D-Allulose 6-phosphate (R09030, EC 5.3.1.6). Catalysed by ribose 5-phosphate isomerase B: Runsl_4861.
* L-Fucono-1,5-lactone => L-Fuconate. L-Fucono-1,5-lactone + H2O <=> L-Fuconate (R10689, EC 3.1.1.120). Catalysed by L-fucono-1,5-lactonase: Runsl_5341.
* L-Fuconate => 2-Dehydro-3-deoxy-L-fuconate. L-Fuconate <=> 2-Dehydro-3-deoxy-L-fuconate + H2O (R03688, EC 4.2.1.68). Catalysed by L-fuconate dehydratase: Runsl_2621.
* beta-L-Fucopyranose => L-Fucono-1,5-lactone. beta-L-Fucopyranose + NADP+ <=> L-Fucono-1,5-lactone + NADPH + H+ (R13105, EC 1.1.1.435). Catalysed by L-fucose dehydrogenase: Runsl_0250.

Other genes on the map
* Runsl_2623: protein of unknown function DUF718 [K29028; EC 5.1.3.29]
* Runsl_3853: protein of unknown function DUF718 [K29028; EC 5.1.3.29]

The pathway described above: Fructose and mannose metabolism - Runella slithyformis
KEGG pathway rsi00051
Class: Metabolism > Carbohydrate metabolism

Modules complete in this genome
* GDP-L-Fuc biosynthesis, GDP-Man => GDP-L-Fuc (M01016)
